A KEGG organism pathway
Organism: Pan troglodytes (chimpanzee) (Eukaryotes > Animals > Mammals > Primates)
Derived from the reference map by orthology, which does not show that the pathway is active here.

[Reaction sequence 1]
(1) [Protein]-L-serine + UDP-N-acetyl-D-galactosamine => Tn antigen. UDP-N-acetyl-D-galactosamine + [Protein]-L-serine <=> UDP + Tn antigen (R05907, EC 2.4.1.41). Catalysed by polypeptide N-acetylgalactosaminyltransferase: GALNT2 (457808), GALNT5 (470563), GALNTL6 (471350), GALNT6 (451904), GALNT16 (467488), GALNT1 (468521), GALNT11 (463877), GALNT12 (747531), GALNT10 (462207), GALNT3 (459702), GALNT15 (470761), GALNT14 (459130), GALNT13 (459667), GALNT17 (463458), GALNT18 (451027), GALNT8 (451767), GALNTL5 (463878), GALNT7 (740702), GALNT9 (473486).
(2) Tn antigen => Thomsen-Friedenreich antigen. UDP-D-galactose + Tn antigen <=> UDP + Thomsen-Friedenreich antigen (R05908, EC 2.4.1.122). Catalysed by glycoprotein-N-acetylgalactosamine 3-beta-galactosyltransferase: C1GALT1 (472288); C1GALT1-specific chaperone 1: C1GALT1C1 (465837), C1GALT1C1L (470362).
(3) Thomsen-Friedenreich antigen => (Gal)1 (GalNAc)1 (GlcNAc)1 (Ser/Thr)1. UDP-N-acetyl-D-glucosamine + Thomsen-Friedenreich antigen <=> UDP + G00025 (R05912, EC 2.4.1.102). Catalysed by beta-1,3-galactosyl-O-glycosyl-glycoprotein beta-1,6-N-acetylglucosaminyltransferase: GCNT1 (472959); N-acetylglucosaminyltransferase 3, mucin type: GCNT3 (453482); beta-1,6-N-acetylglucosaminyltransferase 4: GCNT4 (739055).
(4) From the product of step 1: Tn antigen => (GalNAc)1 (GlcNAc)1 (Ser/Thr)1. UDP-N-acetyl-D-glucosamine + Tn antigen <=> UDP + G00028 (R05909, EC 2.4.1.147). Catalysed by acetylgalactosaminyl-O-glycosyl-glycoprotein beta-1,3-N-acetylglucosaminyltransferase: B3GNT6 (451437).
(5) (GalNAc)1 (GlcNAc)1 (Ser/Thr)1 => (GalNAc)1 (GlcNAc)2 (Ser/Thr)1. UDP-N-acetyl-D-glucosamine + G00028 <=> UDP + G00029 (R05915, EC 2.4.1.148). Catalysed by N-acetylglucosaminyltransferase 3, mucin type: GCNT3.
(6) From the product of step 1: Tn antigen => (GalNAc)1 (GlcNAc)1 (Ser/Thr)1. UDP-N-acetyl-D-glucosamine + Tn antigen <=> UDP + G00031 (R05910, EC 2.4.1.102). Catalysed by beta-1,3-galactosyl-O-glycosyl-glycoprotein beta-1,6-N-acetylglucosaminyltransferase: GCNT1.

[Further reactions]
Tn antigen => Sialyl-Tn antigen. CMP-N-acetylneuraminate + Tn antigen <=> CMP + Sialyl-Tn antigen (R05911, EC 2.4.3.3). Catalysed by alpha-N-acetylgalactosaminide alpha-2,6-sialyltransferase (sialyltransferase 7A): ST6GALNAC1 (449516).
Thomsen-Friedenreich antigen => Sialyl T antigen. CMP-N-acetylneuraminate + Thomsen-Friedenreich antigen <=> CMP + Sialyl T antigen (R05913, EC 2.4.3.4). Catalysed by beta-galactoside alpha-2,3-sialyltransferase (sialyltransferase 4A): ST3GAL1 (450114); beta-galactoside alpha-2,3-sialyltransferase (sialyltransferase 4B): ST3GAL2 (454214).
Sialyl T antigen => (Gal)1 (GalNAc)1 (Neu5Ac)2 (Ser/Thr)1. CMP-N-acetylneuraminate + Sialyl T antigen <=> CMP + G00027 (R05914, EC 2.4.3.3, 2.4.3.7). Catalysed by N-acetylgalactosaminide alpha-2,6-sialyltransferase (sialyltransferase 7C): ST6GALNAC3 (450115); N-acetylgalactosaminide alpha-2,6-sialyltransferase (sialyltransferase 7D): ST6GALNAC4 (450108); alpha-N-acetylgalactosaminide alpha-2,6-sialyltransferase (sialyltransferase 7A): ST6GALNAC1; alpha-N-acetylgalactosaminide alpha-2,6-sialyltransferase (sialyltransferase 7B): ST6GALNAC2 (449513).
Thomsen-Friedenreich antigen => (Gal)1 (GalNAc)1 (Neu5Ac)1 (Ser/Thr)1. CMP-N-acetylneuraminate + Thomsen-Friedenreich antigen <=> CMP + G10794 (R12704, EC 2.4.3.3). Catalysed by alpha-N-acetylgalactosaminide alpha-2,6-sialyltransferase (sialyltransferase 7A): ST6GALNAC1; alpha-N-acetylgalactosaminide alpha-2,6-sialyltransferase (sialyltransferase 7B): ST6GALNAC2.
Thomsen-Friedenreich antigen => (Gal)1 (GalNAc)1 (GlcNAc)1 (Ser/Thr)1. UDP-N-acetyl-D-glucosamine + Thomsen-Friedenreich antigen <=> UDP + G13153 (R12705). Catalysed by beta-1,3-N-acetylglucosaminyltransferase 3: B3GNT3 (455847).
(GalNAc)1 (GlcNAc)1 (Ser/Thr)1 => (Gal)1 (GalNAc)1 (GlcNAc)1 (Ser/Thr)1. UDP-D-galactose + G00031 <=> UDP + G00032 (R07628, EC 2.4.1.-). Catalysed by beta-1,4-galactosyltransferase 5: B4GALT5 (458324).

The pathway described above: Mucin type O-glycan biosynthesis - Pan troglodytes (chimpanzee)
KEGG pathway ptr00512
Class: Metabolism > Glycan biosynthesis and metabolism

O-glycans are a class of glycans that modify serine or threonine residues of proteins. Biosynthesis of O-glycans starts from the transfer of N-acetylgalactosamine (GalNAc) to serine or threonine. The first GalNAc may be extended with sugars including galactose, N-acetylglucosamine, fucose, or sialic acid, but not mannose, glucose, or xylose. Depending on the sugars added, there are four common O-glycan core structures, cores 1 through 4, and an additional four, cores 5 though 8. Mucins are highly O-glycosylated glycoproteins ubiquitous in mucous secretions on cell surfaces and in body fluids. Mucin O-glycans can be branched, and many sugars or groups of sugars are antigenic. Important modifications of mucin O-glycans include O-acetylation of sialic acid and O-sulfation of galactose and N-acetylglucosamine.

[Modules complete in this genome]
O-glycan biosynthesis, mucin type core (M00056)
